MLOC_65957 targets
Hordeum vulgare, PlantRegMap

Method: promoter motif matches that lie in conserved elements or pass the FunTFBS conservation filter

Targets with a functional binding site (FunTFBS) (8):
MLOC_57462, MLOC_74252, MLOC_57042, MLOC_4410, MLOC_4861, MLOC_62001, MLOC_81078, MLOC_67967

Targets with a motif in a conserved element (21):
EPlHVUG00000010001 EPlHVUG00000010038 EPlHVUG00000010052 MLOC_17545 MLOC_18450 MLOC_23888 MLOC_32790 MLOC_37717 MLOC_44487 MLOC_47665 MLOC_56120 MLOC_56263 MLOC_6376 MLOC_6442 MLOC_67843 MLOC_71271 MLOC_71386 MLOC_71418 MLOC_71455 MLOC_77069 MLOC_79050
